# Penicillin and cephalosporin biosynthesis - Actinoalloteichus fjordicus
KEGG pathway acad00311
Organism: Actinoalloteichus fjordicus (Prokaryotes > Bacteria > Actinomycetota > Actinoalloteichus)
Derived from the reference map by orthology, which does not show that the pathway is active here.
Class: Metabolism > Biosynthesis of other secondary metabolites

[Reactions]
Cephalosporin C => Deacetylcephalosporin C. Cephalosporin C + H2O <=> Deacetylcephalosporin C + Acetate (R03062, EC 3.1.1.41). Catalysed by cephalosporin-C deacetylase: UA74_20020.
Penicillin => Penicilloic acid. Penicillin + H2O <=> Penicilloic acid (R06363, EC 3.5.2.6). Catalysed by beta-lactamase class A: UA74_19330.
